Photosynthesis > calvin cycle > ribulose-1,5-bisphosphat carboxylase/oxygenase (RuBisCo) activity > RuBisCo heterodimer > small subunit
Brachypodium distachyon, MapMan bin assignment (PLAZA 5.0)

Identifier: 1.2.1.1.2
Parent bin: Photosynthesis > calvin cycle > ribulose-1,5-bisphosphat carboxylase/oxygenase (RuBisCo) activity > RuBisCo heterodimer

Genes assigned to this bin (5):
Bradi3g26386, LOC100825888, LOC100829841, LOC100840557, LOC100845819
